Nucleotide interconversion in Gardnerella vaginalis JCP7672
Subsystem of AGORA2 Gardnerella vaginalis JCP7672, a genome-scale metabolic model of Gardnerella vaginalis JCP7672, version 2.01. It holds 35 reactions and 17 genes.
Reactions are grouped by the subsystem they have in other AGORA2 strains.

1. Adenylate Kinase, EC 2.7.4.3
   AMP + ATP <=> 2 ADP  (cytoplasm)
   Genes: HMPREF1575_RS00180

2. Adenylosuccinate Synthase, EC 6.3.4.4
   L-aspartate + GTP + IMP => N6-(1,2-Dicarboxyethyl)-AMP + GDP + 2 H+ + phosphate  (cytoplasm)
   Genes: HMPREF1575_RS00800

3. 3, 5-Bisphosphate Nucleotidase, EC 3.1.3.7, 3.1.3.97
   H2O + adenosine 3,5-bismonophosphate(4-) => AMP + phosphate  (cytoplasm)

4. ITPcytidine 5-phosphotransferase, EC 2.7.4.14
   Cytidine + ITP(3-) => CMP + H+ + IDP(3-)  (cytoplasm)
   Genes: HMPREF1575_RS03755

5. Cytidylate Kinase (CMP), EC 2.7.4.14, 2.7.4.25
   ATP + CMP <=> ADP + CDP  (cytoplasm)
   Genes: HMPREF1575_RS03755

6. Nucleoside-Diphosphate Kinase (ATP:CDP), EC 2.7.4.6
   ATP + CDP <=> ADP + CTP  (cytoplasm)

7. dCTP deaminase, EC 3.5.4.13
   CTP + H2O + H+ => Ammonium + UTP  (cytoplasm)
   Genes: HMPREF1575_RS03540

8. CTP Synthase (NH3), EC 6.3.4.2
   ATP + Ammonium + UTP => ADP + CTP + 2 H+ + phosphate  (cytoplasm)
   Genes: HMPREF1575_RS02040

9. ribonucleoside-triphosphate reductase (CTP), EC 1.17.4.2
   CTP + Reduced thioredoxin => dCTP + H2O + Oxidized thioredoxin  (cytoplasm)
   Genes: HMPREF1575_RS02015

10. dCTP deaminase, EC 3.5.4.13
   dCTP + H2O + H+ => dUTP + Ammonium  (cytoplasm)
   Genes: HMPREF1575_RS03540

11. Nucleoside-Diphosphate Kinase (ATP:UDP), EC 2.7.4.6
   ATP + UDP <=> ADP + UTP  (cytoplasm)

12. ribonucleoside-triphosphate reductase (UTP), EC 1.17.4.2
   Reduced thioredoxin + UTP => dUTP + H2O + Oxidized thioredoxin  (cytoplasm)
   Genes: HMPREF1575_RS02015

13. Ribonucleoside-Diphosphate Reductase (CDP), EC 1.17.4.1
   CDP + Reduced thioredoxin => dCDP + H2O + Oxidized thioredoxin  (cytoplasm)
   Genes: HMPREF1575_RS05270 and HMPREF1575_RS02245 and HMPREF1575_RS05275

14. Cytidylate Kinase (dCMP), EC 2.7.4.13, 2.7.4.14, 2.7.4.25
   ATP + dCMP <=> ADP + dCDP  (cytoplasm)
   Genes: HMPREF1575_RS03755

15. Deoxyguanylate Kinase (dGMP:ATP), EC 2.7.4.12, 2.7.4.13, 2.7.4.8
   ATP + dGMP <=> ADP + dGDP  (cytoplasm)
   Genes: HMPREF1575_RS05765

16. Guanosine ribohydrolase, EC 3.2.2.1
   Guanosine + H2O => Guanine + D-ribose  (cytoplasm)
   Genes: HMPREF1575_RS02580 or HMPREF1575_RS06225

17. IMP Dehydrogenase, EC 1.1.1.205
   H2O + IMP + NAD+ => H+ + NADH + Xanthosine 5-phosphate  (cytoplasm)
   Genes: HMPREF1575_RS01380 or HMPREF1575_RS03975

18. GMP Synthase, EC 6.3.5.2
   ATP + L-glutamine + H2O + Xanthosine 5-phosphate => AMP + L-glutamate + GMP + 2 H+ + Diphosphate  (cytoplasm)
   Genes: HMPREF1575_RS00545

19. Guanylate Kinase (GMP:ATP), EC 2.7.4.8
   ATP + GMP <=> ADP + GDP  (cytoplasm)
   Genes: HMPREF1575_RS05765

20. guanylate kinase (GMPdATP), EC 2.7.4.8
   dATP + GMP <=> dADP + GDP  (cytoplasm)
   Genes: HMPREF1575_RS05765

21. ATP:AMP Phosphotransferase Ec:2.7.4.11
   ATP + dAMP(2-) <=> ADP + dADP  (cytoplasm)
   Genes: HMPREF1575_RS00180

22. Inosine hydrolase, EC 3.2.2.8
   H2O + Inosine => Hypoxanthine + D-ribose  (cytoplasm)
   Genes: HMPREF1575_RS02580 or HMPREF1575_RS06225

23. Nucleoside-Diphosphate Kinase (ATP:GDP), EC 2.7.4.6
   ATP + GDP <=> ADP + GTP  (cytoplasm)

24. Ribonucleoside-Diphosphate Reductase (ADP), EC 1.17.4.1
   ADP + Reduced thioredoxin => dADP + H2O + Oxidized thioredoxin  (cytoplasm)
   Genes: HMPREF1575_RS05270 and HMPREF1575_RS05275 and HMPREF1575_RS02245

25. Ribonucleoside-Diphosphate Reductase (GDP), EC 1.17.4.1
   GDP + Reduced thioredoxin => dGDP + H2O + Oxidized thioredoxin  (cytoplasm)
   Genes: HMPREF1575_RS05275 and HMPREF1575_RS02245 and HMPREF1575_RS05270

26. Ribonucleoside-Diphosphate Reductase (UDP), EC 1.17.4.1
   Reduced thioredoxin + UDP => dUDP + H2O + Oxidized thioredoxin  (cytoplasm)
   Genes: HMPREF1575_RS05270 and HMPREF1575_RS02245 and HMPREF1575_RS05275

27. ribonucleoside-triphosphate reductase (ATP), EC 1.17.4.2
   ATP + Reduced thioredoxin => dATP + H2O + Oxidized thioredoxin  (cytoplasm)
   Genes: HMPREF1575_RS02015

28. ribonucleoside-triphosphate reductase (GTP), EC 1.17.4.2
   GTP + Reduced thioredoxin => dGTP + H2O + Oxidized thioredoxin  (cytoplasm)
   Genes: HMPREF1575_RS02015

29. Nucleoside triphosphate tripolyhydrolase, EC 3.1.5.1
   dGTP + H2O => Deoxyguanosine + triphosphate(5-)  (cytoplasm)
   Genes: HMPREF1575_RS02920

30. adenylate kinase (Inorganic triphosphate), EC 2.7.4.3
   AMP + triphosphate(5-) <=> ADP + Diphosphate  (cytoplasm)
   Genes: HMPREF1575_RS00180

31. Thymidylate Synthase, EC 2.1.1.45
   dUMP + 5,10-Methylenetetrahydrofolate => 7,8-Dihydrofolate + dTMP  (cytoplasm)
   Genes: HMPREF1575_RS00385

32. DTMP Kinase, EC 2.7.4.12, 2.7.4.13, 2.7.4.9
   ATP + dTMP => ADP + dTDP  (cytoplasm)

33. Nucleoside-Diphosphate Kinase (ATP:dTDP), EC 2.7.4.6
   ATP + dTDP <=> ADP + dTTP  (cytoplasm)

34. uridylate kinase (UMP), EC 2.7.4.22
   ATP + UMP => ADP + UDP  (cytoplasm)

35. Xanthosine hydrolase, EC 3.2.2.8
   H2O + xanthosine => D-ribose + Xanthine  (cytoplasm)
   Genes: HMPREF1575_RS06225 or HMPREF1575_RS02580

Genes: HMPREF1575_RS00180, HMPREF1575_RS00800, HMPREF1575_RS02040, HMPREF1575_RS03755, HMPREF1575_RS03540, HMPREF1575_RS05765, HMPREF1575_RS00545, HMPREF1575_RS02580, HMPREF1575_RS06225, HMPREF1575_RS01380, HMPREF1575_RS03975, HMPREF1575_RS02920, HMPREF1575_RS05270, HMPREF1575_RS05275, HMPREF1575_RS02245, HMPREF1575_RS02015, HMPREF1575_RS00385